MapMan bin: Protein homeostasis > autophagy > phagophore expansion > membrane shuttling > ATG9-2-18 membrane-recruiting complex > component ATG2
Species: Secale cereale
Database: MapMan bin assignment (PLAZA 5.0)
Identifier: 19.3.3.5.1.2
Parent bin: Protein homeostasis > autophagy > phagophore expansion > membrane shuttling > ATG9-2-18 membrane-recruiting complex

Genes assigned to this bin (2):
- GWHGASIY009774
- GWHGASIY031618
